Pathway: Methane metabolism - Fluviibacter phosphoraccumulans
KEGG pathway fpho00680
Organism: Fluviibacter phosphoraccumulans (Prokaryotes > Bacteria > Betaproteobacteria > Fluviibacter)
The steps and any description are KEGG's general ones. This genome's genes are matched to them by orthology.
Only part of this genome's gene assignments is listed here.
Class: Metabolism > Energy metabolism

Serine biosynthesis, glycerate-3P => serine (module M00020, partly present):
1) 3-Phospho-D-glycerate => 3-Phosphonooxypyruvate. Reaction R01513.
2) 3-Phosphonooxypyruvate => O-Phospho-L-serine. O-Phospho-L-serine + 2-Oxoglutarate <=> 3-Phosphonooxypyruvate + L-Glutamate (R04173, EC 2.6.1.52). Catalysed by phosphoserine aminotransferase: serC (SHINM1_014340).
3) O-Phospho-L-serine => L-Serine. O-Phospho-L-serine + H2O <=> L-Serine + Orthophosphate (R00582, EC 3.1.3.3). Catalysed by phosphoserine phosphatase: SHINM1_010330; phosphoserine / homoserine phosphotransferase: thrH (SHINM1_020830).

Formaldehyde assimilation, xylulose monophosphate pathway (module M00344, partly present):
1) Formaldehyde => Glycerone. Reaction R01440.
2) Glycerone => Glycerone phosphate. Reaction R01011.
3) Glycerone phosphate <=> D-Fructose 1,6-bisphosphate. D-Fructose 1,6-bisphosphate <=> Glycerone phosphate + D-Glyceraldehyde 3-phosphate (R01068, EC 4.1.2.13). Catalysed by fructose-bisphosphate aldolase, class II: cbbA (SHINM1_015680).
4) D-Fructose 1,6-bisphosphate => D-Fructose 6-phosphate. D-Fructose 1,6-bisphosphate + H2O <=> D-Fructose 6-phosphate + Orthophosphate (R00762, EC 3.1.3.11). Catalysed by fructose-1,6-bisphosphatase I: fbp_1 (SHINM1_015630).

Further reactions:
* Glycine => L-Serine. 5,10-Methylenetetrahydrofolate + Glycine + H2O <=> Tetrahydrofolate + L-Serine (R00945, EC 2.1.2.1). Catalysed by glycine hydroxymethyltransferase: glyA1 (SHINM1_001400).
* 2-Phospho-D-glycerate <=> Phosphoenolpyruvate. 2-Phospho-D-glycerate <=> Phosphoenolpyruvate + H2O (R00658, EC 4.2.1.11). Catalysed by enolase 1/2/3: eno (SHINM1_010510).
* Phosphoenolpyruvate => Oxaloacetate. Orthophosphate + Oxaloacetate <=> H2O + Phosphoenolpyruvate + CO2 (R00345, EC 4.1.1.31). Catalysed by phosphoenolpyruvate carboxylase: ppc (SHINM1_021010).
* Oxaloacetate => (S)-Malate. (S)-Malate + NAD+ <=> Oxaloacetate + NADH + H+ (R00342, EC 1.1.1.37). Catalysed by malate dehydrogenase: mdh (SHINM1_004960).
* Acetate <=> Acetyl phosphate. ATP + Acetate <=> ADP + Acetyl phosphate (R00315, EC 2.7.2.1). Catalysed by acetate kinase: ackA (SHINM1_014790).
* Acetyl phosphate <=> Acetyl-CoA. Acetyl-CoA + Orthophosphate <=> CoA + Acetyl phosphate (R00230, EC 2.3.1.8). Catalysed by phosphate acetyltransferase: SHINM1_011620.
* Acetate <=> Acetyl-CoA. ATP + Acetate + CoA <=> AMP + Diphosphate + Acetyl-CoA (R00235, EC 6.2.1.1). Catalysed by acetyl-CoA synthetase: acsA (SHINM1_004140).
* (2R)-3-Sulfolactate => 3-Sulfopyruvate. (2R)-3-Sulfolactate + NAD+ <=> 3-Sulfopyruvate + NADH + H+ (R07136, EC 1.1.1.37). Catalysed by malate dehydrogenase: mdh.
* D-Fructose 6-phosphate => D-Fructose 1,6-bisphosphate. ATP + D-Fructose 6-phosphate <=> ADP + D-Fructose 1,6-bisphosphate (R00756, EC 2.7.1.11). Catalysed by ATP-dependent phosphofructokinase / diphosphate-dependent phosphofructokinase: pfp (SHINM1_012020).
* L-Serine => 5,10-Methylenetetrahydromethanopterin. L-Serine + 5,6,7,8-Tetrahydromethanopterin <=> 5,10-Methylenetetrahydromethanopterin + Glycine + H2O (R09099, EC 2.1.2.1). Catalysed by glycine hydroxymethyltransferase: glyA1.
* 2-Phospho-D-glycerate <=> 3-Phospho-D-glycerate (R01518, EC 5.4.2.11). Catalysed by 2,3-bisphosphoglycerate-dependent phosphoglycerate mutase: gpmA (SHINM1_001460); 2,3-bisphosphoglycerate-dependent phosphoglycerate mutase: gpmB (SHINM1_001390).
* Pyruvate => Phosphoenolpyruvate. ATP + Pyruvate + H2O <=> AMP + Phosphoenolpyruvate + Orthophosphate (R00199, EC 2.7.9.2). Catalysed by pyruvate, water dikinase: ppsA (SHINM1_011150).
